One subsystem of EMBL GEMs Mycoplasma bovigenitalium 51080, a genome-scale metabolic model of Mycoplasma bovigenitalium 51080: 6 reactions and 4 genes.
The model file names no subsystems; reactions are grouped by the subsystem or pathway that their identifiers have in BiGG, VMH, KEGG or MetaCyc, so a group may be only a fragment of its pathway.

- S-Adenosyl-L-methionine + Cytosine <-> S-Adenosyl-L-homocysteine + H+ + 5-Methylcytosine in the cytosol. Cytosine 5 methyltransferase (EC 2.1.1.37), encoded by WP_004418869.1.
- ATP + H2O + L-Methionine -> S-Adenosyl-L-methionine + Phosphate + Diphosphate in the cytosol. Methionine adenosyltransferase (EC 2.5.1.6), encoded by WP_004421484.1.
- Hydrogen peroxide + L-Methionine -> H2O + L-Methionine Sulfoxide in the cytosol. Methionine oxidation (spontaneous), spontaneous (no gene).
- L-Methionine Sulfoxide + Reduced thioredoxin -> H2O + L-Methionine + Oxidized thioredoxin in the cytosol. L-methionine-S-oxide reductase (EC 1.8.4.14), encoded by WP_004420902.1 or WP_004421528.1.
- Hydrogen peroxide + L-Methionine -> H2O + L-methionine-R-sulfoxide in the cytosol. Methionine oxidation 2 (spontaneous), spontaneous (no gene).
- L-methionine-R-sulfoxide + Reduced thioredoxin -> H2O + L-Methionine + Oxidized thioredoxin in the cytosol. L-methionine-R-sulfoxide reductase (EC 1.8.4.14), encoded by WP_004420902.1.

Subsystem: Methionine Metabolism